Protein homeostasis > ubiquitin-proteasome system > 26S proteasome > 20S core particle > alpha-type components
Fragaria vesca, MapMan bin assignment (PLAZA 5.0)

Identifier: 19.2.5.1.1
Parent bin: Protein homeostasis > ubiquitin-proteasome system > 26S proteasome > 20S core particle
Child terms with annotated genes: Protein homeostasis > ubiquitin-proteasome system > 26S proteasome > 20S core particle > alpha-type components > component alpha type-1 (1); Protein homeostasis > ubiquitin-proteasome system > 26S proteasome > 20S core particle > alpha-type components > component alpha type-2 (1); Protein homeostasis > ubiquitin-proteasome system > 26S proteasome > 20S core particle > alpha-type components > component alpha type-3 (1); Protein homeostasis > ubiquitin-proteasome system > 26S proteasome > 20S core particle > alpha-type components > component alpha type-4 (1); Protein homeostasis > ubiquitin-proteasome system > 26S proteasome > 20S core particle > alpha-type components > component alpha type-5 (1); Protein homeostasis > ubiquitin-proteasome system > 26S proteasome > 20S core particle > alpha-type components > component alpha type-6 (1); Protein homeostasis > ubiquitin-proteasome system > 26S proteasome > 20S core particle > alpha-type components > component alpha type-7 (1)

Protein homeostasis > ubiquitin-proteasome system > 26S proteasome > 20S core particle > alpha-type components > component alpha type-1 (1):
- FvH4_6g35040

Protein homeostasis > ubiquitin-proteasome system > 26S proteasome > 20S core particle > alpha-type components > component alpha type-2 (1):
- FvH4_3g12361

Protein homeostasis > ubiquitin-proteasome system > 26S proteasome > 20S core particle > alpha-type components > component alpha type-3 (1):
FvH4_3g13020

Protein homeostasis > ubiquitin-proteasome system > 26S proteasome > 20S core particle > alpha-type components > component alpha type-4 (1):
FvH4_1g11520

Protein homeostasis > ubiquitin-proteasome system > 26S proteasome > 20S core particle > alpha-type components > component alpha type-5 (1):
FvH4_3g12370

Protein homeostasis > ubiquitin-proteasome system > 26S proteasome > 20S core particle > alpha-type components > component alpha type-6 (1):
FvH4_2g39570

Protein homeostasis > ubiquitin-proteasome system > 26S proteasome > 20S core particle > alpha-type components > component alpha type-7 (1):
FvH4_5g23670
